Peptidoglycan recycling in Cupriavidus nantongensis

Class: Cell wall biogenesis. Proteins placed by automatic annotation (unreviewed entries).

Member: anhydro-N-acetylmuramic acid kinase (EC 2.7.1.170). Genes: anmK (A2G96_03610, A0A142JQ19)
  1,6-anhydro-N-acetyl-beta-muramate + ATP + H2O = N-acetyl-D-muramate 6-phosphate + ADP + H(+) [RHEA:24952]
Member: UDP-N-acetylmuramate L-alanyl-gamma-D-glutamyl-meso-2,6-diaminoheptanedioate ligase (EC 6.3.2.45). Genes: mpl (A2G96_19685, A0A142JNY9)
  UDP-N-acetyl-alpha-D-muramate + L-alanyl-gamma-D-glutamyl-meso-2,6-diaminopimelate + ATP = UDP-N-acetyl-alpha-D-muramoyl-L-alanyl-gamma-D-glutamyl-meso-2,6-diaminopimelate + ADP + phosphate + H(+) [RHEA:29563]
Other members. Genes: nagZ (A2G96_15980, A0A142JM04)
